Target: Cenatac
Organism: Mus musculus (translated from human by orthology)
Evidence: text mining, prediction, high-throughput screens or automatic expansion of pathway diagrams; not curated as such by hand
Identifier: Q4VA36
Protein name: Centrosomal AT-AC splicing factor

Text-mined or predicted regulation:
- Transcription factors without a cited paper, each regulates transcription of Cenatac: Ctcf, Egr1, Ets1, Fos, Foxp1, Gata3, Tfap2c, Vdr [PAZAR, DoRothEA confidence D]; Nr2c2, Smad5 [ReMap, DoRothEA confidence D]